EMBL GEMs Pseudonocardia thermophila DSM 43832: Inorganic Ion Transport and Metabolism
Organism: Pseudonocardia thermophila DSM 43832
34 reactions and 26 genes.
The model file names no subsystems; reactions are grouped by the subsystem or pathway that their identifiers have in BiGG, VMH, KEGG or MetaCyc, so a group may be only a fragment of its pathway.

1. Enterochelin Esterase, EC 3.1.1
   Enterochelin + 3 H2O → 3 2,3-dihydroxybenzoylserine + 3 H+  (cytosol)
   Genes: WP_073460356.1

2. FMNH2-dependent monooxygenase, EC 1.14.14.5
   Reduced FMN + Isethionic acid + O2 → FMN + Glycolaldehyde + H+ + H2O + Sulfite  (cytosol)
   Genes: WP_073455628.1 or WP_073456392.1 or WP_073456908.1 or WP_073457267.1 or WP_073460463.1

3. FMNH2-dependent monooxygenase (methanesulfonate), EC 1.14.14.5
   Reduced FMN + Methanesulfonate + O2 → Formaldehyde + FMN + H+ + H2O + Sulfite  (cytosol)
   Genes: WP_073455628.1 or WP_073456392.1 or WP_073456908.1 or WP_073457267.1 or WP_073460463.1

4. FMNH2-dependent monooxygenase (ethanesulfonate)
   Ethanesulfonate + Reduced FMN + O2 → Acetaldehyde + FMN + H+ + H2O + Sulfite  (cytosol)
   Genes: WP_073455628.1 or WP_073456392.1 or WP_073456908.1 or WP_073457267.1 or WP_073460463.1

5. FMNH2-dependent monooxygenase (butanesulfonate), EC 1.14.14.5
   Butanesulfonate + Reduced FMN + O2 → Butanal + FMN + H+ + H2O + Sulfite  (cytosol)
   Genes: WP_073455628.1 or WP_073456392.1 or WP_073456908.1 or WP_073457267.1 or WP_073460463.1

6. FMNH2-dependent monooxygenase (sulfoacetate)
   Reduced FMN + O2 + Sulfoacetate → FMN + Glyoxylate + H+ + H2O + Sulfite  (cytosol)
   Genes: WP_073455628.1 or WP_073456392.1 or WP_073456908.1 or WP_073457267.1 or WP_073460463.1

7. Fe-enterobactin transport via ABC system (periplasm), EC 3.6.3.34
   ATP [cytosol] + H2O [cytosol] + Fe-enterobactin [periplasm] → ADP [cytosol] + Fe-enterobactin [cytosol] + H+ [cytosol] + Phosphate [cytosol]
   Genes: WP_073460320.1 and WP_084756039.1 and WP_084756040.1 and WP_084756045.1

8. Enterochelin Esterase (Fe containing)
   Fe-enterobactin + 3 H2O → 3 2,3-dihydroxybenzoylserine + Fe3+ + 3 H+  (cytosol)
   Genes: WP_073460356.1

9. Enterochelin transport (secretion periplasm)
   Enterochelin [periplasm] + H+ [periplasm] → H+ [cytosol] + Enterochelin [extracellular space]
   Genes: WP_073456648.1

10. Ferroxidase, EC 1.16.3.1
   4 Fe2+ + 4 H+ + O2 → 4 Fe3+ + 2 H2O  (periplasm)
   Genes: WP_084754844.1

11. Magnesium (Mg+2) ABC transporter (ubtake, periplasm), EC 3.6.3.2
   ATP [cytosol] + H2O [cytosol] + Magnesium [periplasm] → ADP [cytosol] + H+ [cytosol] + Magnesium [cytosol] + Phosphate [cytosol]
   Genes: WP_073457909.1 or WP_073458367.1 or WP_073459826.1

12. Manganese (Mn+2) transport out via proton antiport (periplasm)
   Mn2+ [cytosol] + H+ [periplasm] → H+ [cytosol] + Mn2+ [periplasm]
   Genes: WP_084755848.1

13. Sodium proton antiporter (H:NA is 2) (periplasm)
   Sodium [cytosol] + 2 H+ [periplasm] → 2 H+ [cytosol] + Sodium [periplasm]
   Genes: WP_073455879.1 or WP_073459312.1

14. Ammonia reversible transport (periplasm)
   Ammonium [periplasm] ⇌ Ammonium [cytosol]
   Genes: none (spontaneous)

15. O2 transport via diffusion (periplasm)
   O2 [periplasm] ⇌ O2 [cytosol]
   Genes: none (spontaneous)

16. Phosphate reversible transport via symport (periplasm)
   H+ [periplasm] + Phosphate [periplasm] ⇌ H+ [cytosol] + Phosphate [cytosol]
   Genes: WP_073457342.1

17. Salmochelin S4 Fe III transport via ABC system periplasm
   ATP [cytosol] + H2O [cytosol] + Salmochelin-S4-Fe-III [periplasm] → ADP [cytosol] + H+ [cytosol] + Phosphate [cytosol] + Salmochelin-S4-Fe-III [cytosol]
   Genes: WP_073460320.1 and WP_084756039.1 and WP_084756040.1 and WP_084756045.1

18. Salmochelin S4 Fe III reduction Fe III unloading
   FADH2 + 2 Salmochelin-S4-Fe-III → FAD + 2 Fe2+ + 2 H+ + 2 Salmochelin-S4  (cytosol)

19. Salmochelin S4 transport secretion periplasm
   H+ [periplasm] + Salmochelin-S4 [periplasm] → H+ [cytosol] + Salmochelin-S4 [extracellular space]

20. Cadmium (Cd+2) ABC transporter (periplasm), EC 3.6.3.46
   ATP [cytosol] + Cadmium [cytosol] + H2O [cytosol] → ADP [cytosol] + H+ [cytosol] + Phosphate [cytosol] + Cadmium [periplasm]
   Genes: WP_073456505.1

21. Cadmium (+2) transport in via permease (no H+)
   Cadmium [periplasm] → Cadmium [cytosol]

22. Cadmium (Cd+2) transport out via proton antiport (periplasm)
   Cadmium [cytosol] + H+ [periplasm] → H+ [cytosol] + Cadmium [periplasm]
   Genes: WP_084755848.1

23. Cobalt (Co+2) ABC transporter (periplasm)
   ATP [cytosol] + Co2+ [cytosol] + H2O [cytosol] → ADP [cytosol] + H+ [cytosol] + Phosphate [cytosol] + Co2+ [periplasm]
   Genes: WP_073456505.1

24. Cobalt transport in via permease (no H+)
   Co2+ [periplasm] → Co2+ [cytosol]

25. Cobalt (Co+2) transport out via proton antiport (periplasm)
   Co2+ [cytosol] + H+ [periplasm] → H+ [cytosol] + Co2+ [periplasm]
   Genes: WP_084755848.1

26. Copper (Cu+2) ABC transporter (periplasm), EC 3.6.3.4
   ATP [cytosol] + Cu2+ [cytosol] + H2O [cytosol] → ADP [cytosol] + H+ [cytosol] + Phosphate [cytosol] + Cu2+ [periplasm]
   Genes: WP_073456505.1

27. Copper transport in via permease (no H+)
   Cu2+ [periplasm] → Cu2+ [cytosol]

28. Potassium transport in via proton symport (periplasm)
   H+ [periplasm] + Potassium [periplasm] → H+ [cytosol] + Potassium [cytosol]
   Genes: WP_073459899.1 or WP_084755317.1

29. Potassium transport out via proton antiport (periplasm)
   Potassium [cytosol] + H+ [periplasm] → H+ [cytosol] + Potassium [periplasm]
   Genes: WP_073456364.1

30. Nickle (Ni+2) ABC transporter (periplasm), EC 3.6.3.24
   ATP [cytosol] + H2O [cytosol] + Nickel [cytosol] → ADP [cytosol] + H+ [cytosol] + Phosphate [cytosol] + Nickel [periplasm]
   Genes: WP_073456505.1

31. Nickel transport via ABC system (uptake, periplasm), EC 3.6.3.24
   ATP [cytosol] + H2O [cytosol] + Nickel [periplasm] → ADP [cytosol] + H+ [cytosol] + Nickel [cytosol] + Phosphate [cytosol]
   Genes: WP_073454934.1 and WP_073454936.1 and WP_073454937.1

32. Nickle (Ni+2) transport out via proton antiport (periplasm)
   Nickel [cytosol] + H+ [periplasm] → H+ [cytosol] + Nickel [periplasm]
   Genes: WP_084755848.1

33. Zinc (Zn+2) ABC transporter, efflux (periplasm), EC 3.6.3.5
   ATP [cytosol] + H2O [cytosol] + Zinc [cytosol] → ADP [cytosol] + H+ [cytosol] + Phosphate [cytosol] + Zinc [periplasm]
   Genes: WP_073456505.1

34. Zinc transport in via permease (no H+)
   Zinc [periplasm] → Zinc [cytosol]

Genes: WP_073456505.1, WP_084755848.1, WP_073460356.1, WP_073455628.1, WP_073456392.1, WP_073456908.1, WP_073457267.1, WP_073460463.1, WP_073460320.1, WP_084756039.1, WP_084756040.1, WP_084756045.1, WP_073456648.1, WP_084754844.1, WP_073459899.1, WP_084755317.1, WP_073456364.1, WP_073457909.1, WP_073458367.1, WP_073459826.1, WP_073455879.1, WP_073459312.1, WP_073454934.1, WP_073454936.1, WP_073454937.1, WP_073457342.1